Vesicle trafficking > Golgi-ER retrograde trafficking > Coat protein I (COPI) coatomer machinery > coat protein complex
Marchantia polymorpha, MapMan bin assignment (PLAZA 5.0)

Identifier: 22.2.1.1
Parent bin: Vesicle trafficking > Golgi-ER retrograde trafficking > Coat protein I (COPI) coatomer machinery
Child terms with annotated genes: Vesicle trafficking > Golgi-ER retrograde trafficking > Coat protein I (COPI) coatomer machinery > coat protein complex > subunit alpha (1); Vesicle trafficking > Golgi-ER retrograde trafficking > Coat protein I (COPI) coatomer machinery > coat protein complex > subunit beta2 (1); Vesicle trafficking > Golgi-ER retrograde trafficking > Coat protein I (COPI) coatomer machinery > coat protein complex > subunit epsilon (1); Vesicle trafficking > Golgi-ER retrograde trafficking > Coat protein I (COPI) coatomer machinery > coat protein complex > cargo adaptor F-subcomplex (4)

Vesicle trafficking > Golgi-ER retrograde trafficking > Coat protein I (COPI) coatomer machinery > coat protein complex > subunit alpha (1):
- Mapoly0007s0005

Vesicle trafficking > Golgi-ER retrograde trafficking > Coat protein I (COPI) coatomer machinery > coat protein complex > subunit beta2 (1):
Mapoly0022s0125

Vesicle trafficking > Golgi-ER retrograde trafficking > Coat protein I (COPI) coatomer machinery > coat protein complex > subunit epsilon (1):
Mapoly0002s0056

Vesicle trafficking > Golgi-ER retrograde trafficking > Coat protein I (COPI) coatomer machinery > coat protein complex > cargo adaptor F-subcomplex (4):
Mapoly0022s0045 Mapoly0005s0013 Mapoly0005s0083 Mapoly0086s0049
